1,2-propanediol degradation in Sporosarcina globispora

Class: Polyol metabolism. Proteins placed by automatic annotation (unreviewed entries).

Member: phosphate propanoyltransferase (EC 2.3.1.222). Genes: AF332_16700 (A0A0M0GED3)
  propanoyl-CoA + phosphate = propanoyl phosphate + CoA [RHEA:28046]
